Proline degradation in Pusillibacter faecalis MM59

Genome GCF_018408705.1 (Clostridia); 1 of 2 orthologous groups present.

- AdhE, Succinate-semialdehyde dehydrogenase (COG1012; EC 1.2.1.16): KJS55_RS07965 (WP_213543087.1, 503 aa), KJS55_RS08975 (WP_213543170.1, 450 aa), KJS55_RS09320 (WP_213543219.1, 450 aa), KJS55_RS09365 (WP_213543222.1, 460 aa), KJS55_RS10875 (WP_213543328.1, 450 aa), KJS55_RS10955 (WP_213543334.1, 916 aa), KJS55_RS11940 (WP_213543379.1, 450 aa), KJS55_RS13970 (WP_187030699.1, 468 aa), KJS55_RS13975 (WP_187030701.1, 468 aa)
  (1) succinate semialdehyde + NADP(+) + H2O = succinate + NADPH + 2 H(+). (2) succinate semialdehyde + NAD(+) + H2O = succinate + NADH + 2 H(+)
Not found in this genome: PutA (COG0506)
